Organism: Collybiopsis confluens. Proteins placed by automatic annotation (unreviewed entries).

Sub-pathway: succinate from succinyl-CoA (ligase route)
Step 1 of 1: succinate--CoA ligase (ADP-forming) (EC 6.2.1.5). Genes: D9757_005367 (A0A8H5HL67), D9757_006295 (A0A8H5M6C2)
  succinate + ATP + CoA = succinyl-CoA + ADP + phosphate [RHEA:17661]

Sub-pathway: fumarate from succinate (eukaryal route)
Step 1 of 1: succinate dehydrogenase (EC 1.3.5.1). Genes: D9757_006714 (A0A8H5HN28), D9757_000589 (A0A8H5I1J8), D9757_002024 (A0A8H5MEX5)
  a quinone + succinate = fumarate + a quinol [RHEA:40523]

Pathway: tricarboxylic acid cycle (carbohydrate metabolism) in Collybiopsis confluens.
